AGORA2 Lactobacillus salivarius HO66 ATCC 11741: CoA synthesis
Organism: Lactobacillus salivarius HO66 ATCC 11741
9 reactions and 7 genes.
Reactions are grouped by the subsystem they have in other AGORA2 strains.

1. acyl-carrier protein synthase, EC 2.7.8.7
   apoprotein + CoA -> acyl carrier protein + H+ + adenosine 3,5-bismonophosphate(4-)  (cytoplasm)
   Genes: 525364.3.peg.380

2. 2-dehydropantoate 2-reductase, EC 1.1.1.169
   2-Dehydropantoate + H+ + NADPH -> NADP+ + (R)-Pantoate  (cytoplasm)
   Genes: 525364.3.1663.peg

3. Pantothenate Kinase, EC 2.7.1.33
   ATP + (R)-Pantothenate -> D-4-Phosphopantothenate + ADP + H+  (cytoplasm)
   Genes: 525364.3.1508_7.peg

4. Phosphopantothenate-Cysteine Ligase, EC 6.3.2.-, 6.3.2.5
   D-4-Phosphopantothenate + ATP + L-cysteine -> N-((R)-4-Phosphopantothenoyl)-L-cysteine + AMP + H+ + Diphosphate  (cytoplasm)
   Genes: 525364.3.peg.649

5. Phosphopantothenoylcysteine Decarboxylase, EC 4.1.1.36
   N-((R)-4-Phosphopantothenoyl)-L-cysteine + H+ -> CO2 + Pantetheine 4-phosphate  (cytoplasm)
   Genes: 525364.3.649.peg

6. Phosphopantetheine Adenylyltransferase (Ec 2.7.7.3)
   ATP + H+ + Pantetheine 4-phosphate -> Dephospho-CoA + Diphosphate  (cytoplasm)
   Genes: 525364.3.701_15.peg

7. Dephospho Coenzyme A Kinase, EC 2.7.1.24
   ATP + Dephospho-CoA -> ADP + CoA + H+  (cytoplasm)
   Genes: 525364.3.533_12.peg

8. ATP:Pantothenate 4-Phosphotransferase, EC 2.7.1.33
   ATP + pantetheine <-> ADP + H+ + Pantetheine 4-phosphate  (cytoplasm)
   Genes: 525364.3.1508_7.peg

9. (R)-4-Phosphopantothenate:L-Cysteine Ligase Ec:6.3.2.5
   D-4-Phosphopantothenate + CTP + L-cysteine -> N-((R)-4-Phosphopantothenoyl)-L-cysteine + CMP + H+ + Diphosphate  (cytoplasm)
   Genes: 525364.3.649.peg

Genes: 525364.3.peg.380, 525364.3.533_12.peg, 525364.3.1663.peg, 525364.3.1508_7.peg, 525364.3.649.peg, 525364.3.peg.649, 525364.3.701_15.peg